Protein modification > phosphorylation > CMGC protein kinase superfamily > protein kinase (STN)
Vanilla planifolia, MapMan bin assignment (PLAZA 5.0)

Identifier: 18.4.3.8
Parent bin: Protein modification > phosphorylation > CMGC protein kinase superfamily

Genes assigned to this bin (2):
- HPP92_009835
- HPP92_015598
